A KEGG organism pathway
Organism: Pseudomonas monteilii SB3078 (Prokaryotes > Bacteria > other Gammaproteobacteria > Pseudomonas)
Projected from a reference pathway through KEGG orthologs, so not all of it need apply to this organism.

Reaction sequence 1:
1) Catechol => cis,cis-Muconate. Catechol + Oxygen <=> cis,cis-Muconate (R00817, EC 1.13.11.1). Catalysed by catechol 1,2-dioxygenase: X969_13150, X969_15285.
2) cis,cis-Muconate <=> (S)-5-Oxo-2,5-dihydrofuran-2-acetate (R06989, EC 5.5.1.1). Catalysed by muconate cycloisomerase: X969_15295.
3) (S)-5-Oxo-2,5-dihydrofuran-2-acetate <=> 2-Oxo-2,3-dihydrofuran-5-acetate (R06990, EC 5.3.3.4). Catalysed by muconolactone D-isomerase: X969_15290.
4) 2-Oxo-2,3-dihydrofuran-5-acetate => 3-Oxoadipate. 2-Oxo-2,3-dihydrofuran-5-acetate + H2O <=> 3-Oxoadipate (R02991, EC 3.1.1.24). Catalysed by 3-oxoadipate enol-lactonase: X969_21035.

Reaction sequence 2:
1) Benzene => cis-1,2-Dihydrobenzene-1,2-diol. Benzene + Oxygen + NADH + H+ <=> cis-1,2-Dihydrobenzene-1,2-diol + NAD+ (R03543, EC 1.14.12.3). Catalysed by benzene/toluene/chlorobenzene dioxygenase subunit alpha: X969_10930; benzene/toluene/chlorobenzene dioxygenase subunit beta: X969_10935; benzene/toluene/chlorobenzene dioxygenase ferredoxin component: X969_10940; benzene/toluene/chlorobenzene dioxygenase ferredoxin reductase component: X969_10945.
2) cis-1,2-Dihydrobenzene-1,2-diol => Catechol. cis-1,2-Dihydrobenzene-1,2-diol + NAD+ <=> Catechol + NADH + H+ (R00812, EC 1.3.1.19). Catalysed by cis-1,2-dihydrobenzene-1,2-diol/chlorobenzene dihydrodiol dehydrogenase: X969_10950.
3) New starting compound: Toluene => Toluene-cis-dihydrodiol. Toluene + Oxygen + NADH + H+ <=> Toluene-cis-dihydrodiol + NAD+ (R03559, EC 1.14.12.11). Catalysed by benzene/toluene/chlorobenzene dioxygenase subunit alpha: X969_10930; benzene/toluene/chlorobenzene dioxygenase subunit beta: X969_10935; benzene/toluene/chlorobenzene dioxygenase ferredoxin component: X969_10940; benzene/toluene/chlorobenzene dioxygenase ferredoxin reductase component: X969_10945.
4) Toluene-cis-dihydrodiol => 2,3-Dihydroxytoluene. Toluene-cis-dihydrodiol + NAD+ <=> 2,3-Dihydroxytoluene + NADH + H+ (R04088, EC 1.3.1.19). Catalysed by cis-1,2-dihydrobenzene-1,2-diol/chlorobenzene dihydrodiol dehydrogenase: X969_10950.

Further reactions:
* Cyclohexane-1-carboxylate => trans-4-Hydroxycyclohexanecarboxylate. Cyclohexane-1-carboxylate + 2 Reduced ferredoxin + Oxygen + 2 H+ <=> trans-4-Hydroxycyclohexanecarboxylate + 2 Oxidized ferredoxin + H2O (R13327, EC 1.14.15.40). Catalysed by ferredoxin, 2Fe-2S: X969_02810.
* 2-Hydroxy-2,4-pentadienoate => 4-Hydroxy-2-oxopentanoate. 2-Hydroxy-2,4-pentadienoate + H2O <=> 4-Hydroxy-2-oxopentanoate (R02601, EC 4.2.1.80). Catalysed by 2-keto-4-pentenoate hydratase: X969_10885, X969_10960.
* 4-Hydroxy-2-oxopentanoate => Acetaldehyde + Pyruvate. Acetaldehyde + Pyruvate <=> 4-Hydroxy-2-oxopentanoate (R00750, EC 4.1.3.39). Catalysed by 4-hydroxy 2-oxovalerate aldolase: X969_10895, X969_10970.
* Acetaldehyde <=> Acetyl-CoA. Acetaldehyde + CoA + NAD+ <=> Acetyl-CoA + NADH + H+ (R00228, EC 1.2.1.10). Catalysed by acetaldehyde dehydrogenase: X969_10890, X969_10965.
* 2-Hydroxymuconate <=> gamma-Oxalocrotonate (R03966, EC 5.3.2.6). Catalysed by 4-oxalocrotonate tautomerase: X969_15010.
* 3-Oxoadipyl-CoA => Succinyl-CoA + Acetyl-CoA. Succinyl-CoA + Acetyl-CoA <=> CoA + 3-Oxoadipyl-CoA (R00829, EC 2.3.1.16, 2.3.1.174). Catalysed by acetyl-CoA acyltransferase: fadA (X969_06570); 3-oxoadipyl-CoA thiolase: X969_21050, X969_12790.
* 3,4-Dihydroxybenzoate => 3-Carboxy-cis,cis-muconate. 3,4-Dihydroxybenzoate + Oxygen <=> 3-Carboxy-cis,cis-muconate (R01631, EC 1.13.11.3). Catalysed by protocatechuate 3,4-dioxygenase, alpha subunit: X969_22095; protocatechuate 3,4-dioxygenase, beta subunit: X969_22100.
* 3-Carboxy-cis,cis-muconate => 2-Carboxy-2,5-dihydro-5-oxofuran-2-acetate. 2-Carboxy-2,5-dihydro-5-oxofuran-2-acetate <=> 3-Carboxy-cis,cis-muconate (R03307, EC 5.5.1.2). Catalysed by 3-carboxy-cis,cis-muconate cycloisomerase: X969_21040.
* 2-Carboxy-2,5-dihydro-5-oxofuran-2-acetate <=> 2-Oxo-2,3-dihydrofuran-5-acetate. 2-Carboxy-2,5-dihydro-5-oxofuran-2-acetate <=> 2-Oxo-2,3-dihydrofuran-5-acetate + CO2 (R03470, EC 4.1.1.44). Catalysed by 4-carboxymuconolactone decarboxylase: X969_21030, X969_15105, X969_03025.
* 4-Hydroxybenzoate <=> 3,4-Dihydroxybenzoate. 4-Hydroxybenzoate + Oxygen + NADPH + H+ <=> 3,4-Dihydroxybenzoate + NADP+ + H2O (R01298, EC 1.14.13.2). Catalysed by p-hydroxybenzoate 3-monooxygenase: X969_14520.
* 4-Hydroxybenzoyl-CoA => 4-Hydroxybenzoate. 4-Hydroxybenzoyl-CoA + H2O <=> 4-Hydroxybenzoate + CoA (R01301, EC 3.1.2.23). Catalysed by 4-hydroxybenzoyl-CoA thioesterase: X969_19555.
* 3-Hydroxypimeloyl-CoA => 3-Oxopimeloyl-CoA. 3-Hydroxypimeloyl-CoA + NAD+ <=> 3-Oxopimeloyl-CoA + NADH + H+ (R05305, EC 1.1.1.35). Catalysed by 3-hydroxyacyl-CoA dehydrogenase / enoyl-CoA hydratase / 3-hydroxybutyryl-CoA epimerase / enoyl-CoA isomerase: fadB (X969_06565).
* 3-Oxopimeloyl-CoA => Glutaryl-CoA. 3-Oxopimeloyl-CoA + CoA <=> Glutaryl-CoA + Acetyl-CoA (R05586, EC 2.3.1.16). Catalysed by acetyl-CoA acyltransferase: fadA.
* Glutaryl-CoA => Crotonoyl-CoA. Glutaryl-CoA + Electron-transferring flavoprotein <=> Crotonoyl-CoA + Reduced electron-transferring flavoprotein + CO2 (R02488, EC 1.3.8.6). Catalysed by glutaryl-CoA dehydrogenase: X969_26855.
* Crotonoyl-CoA => (S)-3-Hydroxybutanoyl-CoA. (S)-3-Hydroxybutanoyl-CoA <=> Crotonoyl-CoA + H2O (R03026, EC 4.2.1.17). Catalysed by enoyl-CoA hydratase: X969_12770, X969_06980; 3-hydroxyacyl-CoA dehydrogenase / enoyl-CoA hydratase / 3-hydroxybutyryl-CoA epimerase / enoyl-CoA isomerase: fadB.
* (S)-3-Hydroxybutanoyl-CoA => Acetoacetyl-CoA. (S)-3-Hydroxybutanoyl-CoA + NADP+ <=> Acetoacetyl-CoA + NADPH + H+ (R01976, EC 1.1.1.157). Catalysed by 3-hydroxybutyryl-CoA dehydrogenase: X969_15525, X969_12780.
* Acetoacetyl-CoA => Acetyl-CoA. 2 Acetyl-CoA <=> CoA + Acetoacetyl-CoA (R00238, EC 2.3.1.16, 2.3.1.9). Catalysed by acetyl-CoA C-acetyltransferase: X969_01340, X969_22000, X969_06970, X969_15520; acetyl-CoA acyltransferase: fadA.
* 2,3-Dihydroxybenzoate => 3-Carboxy-2-hydroxymuconate semialdehyde. 2,3-Dihydroxybenzoate + Oxygen <=> 3-Carboxy-2-hydroxymuconate semialdehyde (R01507, EC 1.13.11.14). Catalysed by 2,3-dihydroxy-p-cumate/2,3-dihydroxybenzoate 3,4-dioxygenase: X969_10855.
* 3-Carboxy-2-hydroxymuconate semialdehyde => 2-Hydroxymuconate semialdehyde. 2-Hydroxymuconate semialdehyde + CO2 <=> 3-Carboxy-2-hydroxymuconate semialdehyde (R02763, EC 4.1.1.-). Catalysed by HCOMODA/2-hydroxy-3-carboxy-muconic semialdehyde decarboxylase: X969_10870.
* Benzoate => (1R,6S)-1,6-Dihydroxycyclohexa-2,4-diene-1-carboxylate. Benzoate + NADH + H+ + Oxygen <=> (1R,6S)-1,6-Dihydroxycyclohexa-2,4-diene-1-carboxylate + NAD+ (R05621, EC 1.14.12.10). Catalysed by benzoate/toluate 1,2-dioxygenase subunit alpha: X969_13175; benzoate/toluate 1,2-dioxygenase subunit beta: X969_13170; benzoate/toluate 1,2-dioxygenase reductase component: X969_13165.
* (1R,6S)-1,6-Dihydroxycyclohexa-2,4-diene-1-carboxylate => Catechol. (1R,6S)-1,6-Dihydroxycyclohexa-2,4-diene-1-carboxylate + NAD+ <=> Catechol + NADH + CO2 + H+ (R00813, EC 1.3.1.25). Catalysed by dihydroxycyclohexadiene carboxylate dehydrogenase: benD (X969_13160).
* Benzoate => (1R,6S)-1,6-Dihydroxycyclohexa-2,4-diene-1-carboxylate. Benzoate + NADPH + H+ + Oxygen <=> (1R,6S)-1,6-Dihydroxycyclohexa-2,4-diene-1-carboxylate + NADP+ (R05622, EC 1.14.12.10). Catalysed by benzoate/toluate 1,2-dioxygenase subunit alpha: X969_13175; benzoate/toluate 1,2-dioxygenase subunit beta: X969_13170; benzoate/toluate 1,2-dioxygenase reductase component: X969_13165.

This pathway is Benzoate degradation - Pseudomonas monteilii SB3078.
KEGG pathway pmon00362
Class: Metabolism > Xenobiotics biodegradation and metabolism

Modules complete in this genome:
* Benzene/toluene degradation, benzene => catechol / toluene => 3-methylcatechol (M00547)
* Benzoate degradation, benzoate => catechol / methylbenzoate => methylcatechol (M00551)
* Catechol ortho-cleavage, catechol => 3-oxoadipate (M00568)
